Organism: Actinopolyspora alba. Proteins placed by automatic annotation (unreviewed entries).

Member: pyridoxal 5'-phosphate synthase (glutamine hydrolyzing) (EC 4.3.3.6). Genes: pdxS (SAMN04487819_107232, A0A1I1XP90)
  aldehydo-D-ribose 5-phosphate + D-glyceraldehyde 3-phosphate + L-glutamine = pyridoxal 5'-phosphate + L-glutamate + phosphate + 3 H2O + H(+) [RHEA:31507]
Member: pyridoxal 5'-phosphate synthase (glutamine hydrolyzing) (EC 4.3.3.6); glutaminase (EC 3.5.1.2). Genes: pdxT (SAMN04487819_107236, A0A1I1XQ52)
  aldehydo-D-ribose 5-phosphate + D-glyceraldehyde 3-phosphate + L-glutamine = pyridoxal 5'-phosphate + L-glutamate + phosphate + 3 H2O + H(+) [RHEA:31507]
  L-glutamine + H2O = L-glutamate + NH4(+) [RHEA:15889]

Pathway: pyridoxal 5'-phosphate biosynthesis (cofactor biosynthesis) in Actinopolyspora alba.
